L-arginine degradation via ADI pathway in Actinophytocola algeriensis

Class: Amino-acid degradation. Proteins placed by automatic annotation (unreviewed entries).

Sub-pathway: carbamoyl phosphate from L-arginine
Step 1 of 2: arginine deiminase (EC 3.5.3.6). Genes: arcA (FHR82_003056, A0A7W7Q508)
  L-arginine + H2O = L-citrulline + NH4(+) [RHEA:19597]
